Organism: Paraburkholderia ginsengisoli. Proteins placed by automatic annotation (unreviewed entries).

Sub-pathway: dUMP from dCTP (dUTP route)
Step 1 of 2: dCTP deaminase (EC 3.5.4.13). Genes: dcd (I6I06_07935, A0A7T4TA15)
  dCTP + H2O + H(+) = dUTP + NH4(+) [RHEA:22680]
Step 2 of 2: dUTP diphosphatase (EC 3.6.1.23). Genes: dut (I6I06_15585, A0A7T4N1U2)
  dUTP + H2O = dUMP + diphosphate + H(+) [RHEA:10248]

Pathway: dUMP biosynthesis (pyrimidine metabolism) in Paraburkholderia ginsengisoli.
